7,8-dihydroneopterin triphosphate biosynthesis in Schistosoma japonicum

Class: Cofactor biosynthesis. Proteins placed by automatic annotation (unreviewed entries).

Sub-pathway: 7,8-dihydroneopterin triphosphate from GTP
Step 1 of 1: GTP cyclohydrolase I (EC 3.5.4.16). Genes: EWB00_002229 (A0A4Z2DCZ7)
  GTP + H2O = 7,8-dihydroneopterin 3'-triphosphate + formate + H(+) [RHEA:17473]
